Pathway: Selenocompound metabolism - Trueperella pyogenes TP6375
KEGG pathway tpy00450
Organism: Trueperella pyogenes TP6375 (Prokaryotes > Bacteria > Actinomycetota > Trueperella)
The steps and any description are KEGG's general ones. This genome's genes are matched to them by orthology.
Class: Metabolism > Metabolism of other amino acids

[Reactions]
* L-Selenocysteine => L-Alanine + Hydrogen selenide. L-Selenocysteine + Reduced acceptor <=> Hydrogen selenide + L-Alanine + Acceptor (R03599, EC 4.4.1.16). Catalysed by cysteine desulfurase / selenocysteine lyase: CQ11_00100.
* L-Selenocystathionine => Selenohomocysteine. L-Selenocystathionine + H2O <=> Selenohomocysteine + Ammonia + Pyruvate (R04941, EC 4.4.1.13). Catalysed by cysteine-S-conjugate beta-lyase: CQ11_03715, CQ11_09230.
* L-Selenomethionine => Selenomethionyl-tRNA(Met). ATP + L-Selenomethionine + tRNA(Met) <=> AMP + Diphosphate + Selenomethionyl-tRNA(Met) (R04773, EC 6.1.1.10). Catalysed by methionyl-tRNA synthetase: CQ11_05850.
* Selenite => Hydrogen selenide. Hydrogen selenide + 3 NADP+ + 3 H2O <=> Selenite + 3 NADPH + 5 H+ (R03596, EC 1.8.1.9). Catalysed by thioredoxin reductase (NADPH): CQ11_07540.
* Methylselenic acid => Methaneselenol. 2 NADPH + 2 H+ + Methylselenic acid <=> 2 NADP+ + 2 H2O + Methaneselenol (R09372, EC 1.8.1.9). Catalysed by thioredoxin reductase (NADPH): CQ11_07540.
